cokagem C.okamuranus carotenoid curated: sucrose degradation III (sucrose invertase)
Organism: Cladosiphon okamuranus
3 reactions and 8 genes.

- β-D-fructofuranose + ATP → H+ + β-D-fructofuranose 6-phosphate + ADP in the cytosol. manno(fructo)kinase, encoded by (g13592.t1) or (g10008.t1) or (g11005.t1) or (g8628.t1).
- D-glucopyranose 6-phosphate ⇌ β-D-fructofuranose 6-phosphate in the cytosol. glucose-6-phosphate isomerase, encoded by (g12635.t1) or (g14866.t1) or (g18777.t1).
- D-glucopyranose + ATP → D-glucopyranose 6-phosphate + ADP + H+ in the cytosol. hexokinase, encoded by (g10008.t1) or (g18541.t1) or (g11005.t1) or (g13592.t1).

Genes: g13592.t1, g10008.t1, g11005.t1, g8628.t1, g18541.t1, g12635.t1, g14866.t1, g18777.t1